Organism: Vaccinium macrocarpon
Source: MapMan bin assignment (PLAZA 5.0)

Genes assigned to this bin (6):
vmacro10815 vmacro10816 vmacro20773 vmacro20774 vmacro20775 vmacro22290

MapMan bin: Lipid metabolism > lipid degradation > phospholipase activities > phospholipase A2 activities > phospholipase A2 (sPLA2)
Identifier: 5.7.2.2.1
Parent bin: Lipid metabolism > lipid degradation > phospholipase activities > phospholipase A2 activities
